Protein biosynthesis > ribosome biogenesis > small ribosomal subunit (SSU) > SSU proteome > component RPS23
Utricularia gibba, MapMan bin assignment (PLAZA 5.0)

Identifier: 17.1.3.1.24
Parent bin: Protein biosynthesis > ribosome biogenesis > small ribosomal subunit (SSU) > SSU proteome

Genes assigned to this bin (3):
- unitig_26.g9211
- unitig_749.g14264
- unitig_8.g4332
